Cysteine and methionine metabolism in Desulfurococcus mucosus DSM 2162
Subsystem of KBase model GCF_000186365.1, a genome-scale metabolic model of Desulfurococcus mucosus DSM 2162. It holds 9 reactions and 7 genes.
The model file names no subsystems; reactions are grouped by the subsystem or pathway that their identifiers have in BiGG, VMH, KEGG or MetaCyc, so a group may be only a fragment of its pathway.

1. O3-acetyl-L-serine:hydrogen-sulfide 2-amino-2-carboxyethyltransferase, EC 2.5.1.47, 2.5.1.65
   H2S + O-Acetyl-L-serine → Acetate + L-Cysteine  (cytosol)
   Genes: DESMU_RS03970
   KEGG R00897

2. S-Adenosyl-L-homocysteine hydrolase, EC 3.3.1.1
   H2O + S-Adenosyl-homocysteine ⇌ Homocysteine + Adenosine  (cytosol)
   Genes: ahcY [DESMU_RS06365]
   KEGG R00192

3. L-methionine methanethiol-lyase (deaminating;2-oxobutanoate-forming), EC 4.4.1.11
   NH3 + 2-Oxobutyrate + MTTL → H2O + L-Methionine  (cytosol)
   KEGG R00654

4. ATP:L-methionine S-adenosyltransferase, EC 2.5.1.6
   H2O + ATP + L-Methionine → Phosphate + PPi + S-Adenosyl-L-methionine + H+  (cytosol)
   Genes: DESMU_RS01020
   KEGG R00177

5. S-adenosyl-L-methionine carboxy-lyase [(5-deoxy-5-adenosyl)(3-aminopropyl)methylsulfonium-forming], EC 4.1.1.50
   S-Adenosyl-L-methionine + H+ → CO2 + S-Adenosylmethioninamine  (cytosol)
   Genes: speD [DESMU_RS00865]
   KEGG R00178

6. S-Adenosylmethioninamine:putrescine 3-aminopropyltransferase, EC 2.5.1.16
   Putrescine + S-Adenosylmethioninamine → H+ + 5-Methylthioadenosine + Spermidine  (cytosol)
   Genes: DESMU_RS03475
   KEGG R01920

7. S-methyl-5'-thioadenosine:phosphate S-methyl-5-thio-alpha-D-ribosyl-transferase, EC 2.4.2.28
   Phosphate + 5-Methylthioadenosine ⇌ Adenine + methylthioribose-1-phosphate  (cytosol)
   Genes: DESMU_RS05370
   KEGG R01402

8. 5-Methylthio-5-deoxy-D-ribose-1-phosphate ketol-isomerase, EC 5.3.1.23
   methylthioribose-1-phosphate ⇌ methylthioribulose-1-phosphate  (cytosol)
   Genes: mtnA [DESMU_RS06095]
   KEGG R04420

9. L-Cysteine hydrogen-sulfide-lyase (deaminating; pyruvate-forming), EC 4.1.99.1, 4.4.1.1, 4.4.1.28
   NH3 + Pyruvate + H+ + H2S → H2O + L-Cysteine  (cytosol)
   KEGG R00782